Chromatin organisation > nucleosome remodeling > other chromatin remodeling activities > SSO1653-like group > chromatin remodeling factor (Mot1)
Glycine max, MapMan bin assignment (MapMan store resource 533)

Identifier: 12.4.8.2.2
Parent bin: Chromatin organisation > nucleosome remodeling > other chromatin remodeling activities > SSO1653-like group

Genes assigned to this bin (2):
- LOC100777977 (TATA-binding protein-associated factor BTAF1)
- LOC100784852 (TATA-binding protein-associated factor BTAF1)
